Chloroalkane and chloroalkene degradation - Trichlorobacter lovleyi
KEGG pathway glo00625
Organism: Trichlorobacter lovleyi (Prokaryotes > Bacteria > Thermodesulfobacteriota > Trichlorobacter)
Genes are placed on KEGG's reference pathway by orthology. The organism may not use every step.
Class: Metabolism > Xenobiotics biodegradation and metabolism

## Reactions
* Chloroacetic acid => Glycolate. Chloroacetic acid + H2O <=> Glycolate + Hydrochloric acid (R05287, EC 3.8.1.2). Catalysed by 2-haloacid dehalogenase: Glov_3726.
* trans-3-Chloro-2-propene-1-ol => trans-3-Chloroallyl aldehyde. trans-3-Chloro-2-propene-1-ol + NAD+ <=> trans-3-Chloroallyl aldehyde + NADH + H+ (R05233, EC 1.1.1.1). Catalysed by acetaldehyde dehydrogenase / alcohol dehydrogenase: Glov_2874; alcohol dehydrogenase, propanol-preferring: Glov_3003.
* cis-3-Chloro-2-propene-1-ol => cis-3-Chloroallyl aldehyde. cis-3-Chloro-2-propene-1-ol + NAD+ <=> cis-3-Chloroallyl aldehyde + NADH + H+ (R05234, EC 1.1.1.1). Catalysed by acetaldehyde dehydrogenase / alcohol dehydrogenase: Glov_2874; alcohol dehydrogenase, propanol-preferring: Glov_3003.
* Acetylene => Ethylene. Acetylene + Reduced ferredoxin + 2 H+ + ATP + H2O <=> Ethylene + Oxidized ferredoxin + ADP + Orthophosphate (R05496, EC 1.18.6.1). Catalysed by nitrogenase molybdenum-iron protein alpha chain: Glov_0649; nitrogenase iron protein NifH: Glov_0650, Glov_1218; nitrogenase molybdenum-iron protein beta chain: Glov_0648.
* Tetrachloroethene => Trichloroethene. Tetrachloroethene + 2 H+ <=> Trichloroethene + Hydrochloric acid (R05499, EC 1.21.99.5). Catalysed by tetrachloroethene reductive dehalogenase: Glov_2870, Glov_2872.
* Trichloroethene => trans-1,2-Dichloroethene. Trichloroethene + 2 H+ <=> trans-1,2-Dichloroethene + Hydrochloric acid (R05500, EC 1.21.99.5). Catalysed by tetrachloroethene reductive dehalogenase: Glov_2870, Glov_2872.
* Trichloroethene => cis-1,2-Dichloroethene. Trichloroethene + 2 H+ <=> cis-1,2-Dichloroethene + Hydrochloric acid (R05501, EC 1.21.99.5). Catalysed by tetrachloroethene reductive dehalogenase: Glov_2870, Glov_2872.
